Organism: Pisolithus tinctorius Marx 270. Proteins placed by automatic annotation (unreviewed entries).

Other members. Genes: M404DRAFT_120883 (A0A0C3PYL3)

Pathway: ergosterol biosynthesis (steroid metabolism) in Pisolithus tinctorius Marx 270.
